MapMan bin: Multi-process regulation > Rop-GTPase regulatory system > RopGEF guanine nucleotide exchange factor activities
Species: Trochodendron aralioides
Database: MapMan bin assignment (PLAZA 5.0)
Identifier: 27.4.3
Parent bin: Multi-process regulation > Rop-GTPase regulatory system
Child terms with annotated genes: Multi-process regulation > Rop-GTPase regulatory system > RopGEF guanine nucleotide exchange factor activities > exchange factor (PRONE) (16); Multi-process regulation > Rop-GTPase regulatory system > RopGEF guanine nucleotide exchange factor activities > exchange factor (DHR2) (2); Multi-process regulation > Rop-GTPase regulatory system > RopGEF guanine nucleotide exchange factor activities > exchange factor (SWAP70) (2)

Multi-process regulation > Rop-GTPase regulatory system > RopGEF guanine nucleotide exchange factor activities > exchange factor (PRONE) (16):
TAR374G0048 TAR374G0373 TAR375G0587 TAR376G0845 TAR383G0192 TAR623G0481 TAR623G0800 TAR624G0416 TAR628G0130 TAR629G0458 TAR633G1964 TAR636G0439 TAR636G1441 TAR636G2097 TAR636G3255 TAR636G3580

Multi-process regulation > Rop-GTPase regulatory system > RopGEF guanine nucleotide exchange factor activities > exchange factor (DHR2) (2):
- TAR376G1097
- TAR623G0212

Multi-process regulation > Rop-GTPase regulatory system > RopGEF guanine nucleotide exchange factor activities > exchange factor (SWAP70) (2):
- TAR624G0695
- TAR625G1186
